Coenzyme metabolism > pyridoxalphosphate biosynthesis
Tarenaya hassleriana, MapMan bin assignment (PLAZA 5.0)

Identifier: 7.7
Parent bin: Coenzyme metabolism
Child terms with annotated genes: Coenzyme metabolism > pyridoxalphosphate biosynthesis > pyridoxal 5'-phosphate synthase complex (5); Coenzyme metabolism > pyridoxalphosphate biosynthesis > salvage biosynthetic pathway (1)

Coenzyme metabolism > pyridoxalphosphate biosynthesis > pyridoxal 5'-phosphate synthase complex (5):
- THA.LOC104810521
- THA.LOC104814830
- THA.LOC104816195
- THA.LOC104823297
- THA.LOC104827052

Coenzyme metabolism > pyridoxalphosphate biosynthesis > salvage biosynthetic pathway (1):
- THA.LOC104822414
